Organism: Ophiocordyceps sinensis. Proteins placed by automatic annotation (unreviewed entries).

Other members. Genes: G6O67_004148 (A0A8H4LY48)

Pathway: biotin biosynthesis (cofactor biosynthesis) in Ophiocordyceps sinensis.
